Thiamine diphosphate biosynthesis in Azospirillum ramasamyi

Class: Cofactor biosynthesis. Proteins placed by automatic annotation (unreviewed entries).

Sub-pathway: thiamine phosphate from 4-amino-2-methyl-5-diphosphomethylpyrimidine and 4-methyl-5-(2-phosphoethyl)-thiazole
Step 1 of 1: thiamine phosphate synthase (EC 2.5.1.3). Genes: thiE (DM194_02985, A0A2U9S188)
  2-(2-carboxy-4-methylthiazol-5-yl)ethyl phosphate + 4-amino-2-methyl-5-(diphosphooxymethyl)pyrimidine + 2 H(+) = thiamine phosphate + CO2 + diphosphate [RHEA:47848]
  4-methyl-5-(2-phosphooxyethyl)-thiazole + 4-amino-2-methyl-5-(diphosphooxymethyl)pyrimidine + H(+) = thiamine phosphate + diphosphate [RHEA:22328]
  2-[(2R,5Z)-2-carboxy-4-methylthiazol-5(2H)-ylidene]ethyl phosphate + 4-amino-2-methyl-5-(diphosphooxymethyl)pyrimidine + 2 H(+) = thiamine phosphate + CO2 + diphosphate [RHEA:47844]

Sub-pathway: thiamine diphosphate from thiamine phosphate
Step 1 of 1: thiamine-phosphate kinase (EC 2.7.4.16). Genes: thiL (DM194_03245, A0A2U9S4E6)
  thiamine phosphate + ATP = thiamine diphosphate + ADP [RHEA:15913]

Not placed at a step:
Member: phosphomethylpyrimidine synthase (EC 4.1.99.17). Genes: thiC (DM194_01335, A0A2U9S3E3)
  5-amino-1-(5-phospho-beta-D-ribosyl)imidazole + S-adenosyl-L-methionine = 4-amino-2-methyl-5-(phosphooxymethyl)pyrimidine + CO + 5'-deoxyadenosine + formate + L-methionine + 3 H(+) [RHEA:24840]
Member: thiazole synthase (EC 2.8.1.10). Genes: thiG (DM194_00830, A0A2U9S1E2)
  [ThiS sulfur-carrier protein]-C-terminal-Gly-aminoethanethioate + 2-iminoacetate + 1-deoxy-D-xylulose 5-phosphate = [ThiS sulfur-carrier protein]-C-terminal Gly-Gly + 2-[(2R,5Z)-2-carboxy-4-methylthiazol-5(2H)-ylidene]ethyl phosphate + 2 H2O + H(+) [RHEA:26297]
Member: aminopyrimidine aminohydrolase (EC 3.5.99.2). Genes: tenA (DM194_22440, A0A2U9SC85)
  4-amino-5-aminomethyl-2-methylpyrimidine + H2O = 4-amino-5-hydroxymethyl-2-methylpyrimidine + NH4(+) [RHEA:31799]
  thiamine + H2O = 5-(2-hydroxyethyl)-4-methylthiazole + 4-amino-5-hydroxymethyl-2-methylpyrimidine + H(+) [RHEA:17509]
Other members. Genes: thiO (DM194_00840, A0A2U9SAN3), thiD (DM194_25935, A0A2U9SDQ2)
